# Predicted complex METTL26-MIEN1
Organism: Homo sapiens
Complex Portal accession: CPX-18427

Components:
METTL26 (Methyltransferase-like 26, UniProt Q96S19)
MIEN1 (Migration and invasion enhancer 1, UniProt Q9BRT3)

hu.MAP: huMAP3_12725.1
Evidence: machine learning method evidence used in automatic assertion (ECO:0008004)